A KEGG organism pathway
Organism: Halyomorpha halys (brown marmorated stink bug) (Eukaryotes > Animals > Insects > other Insecta)
Genes are placed on KEGG's reference pathway by orthology. The organism may not use every step.

Reaction sequence 1 (genes listed for only part of it):
Step 1: D-Ribulose 1,5-bisphosphate => 2-Phosphoglycolate + 3-Phospho-D-glycerate. Reaction R03140. No gene is listed for this step.
Step 2: 2-Phosphoglycolate => Glycolate. Reaction R01334. No gene is listed for this step.
Step 3: Glycolate + Oxygen <=> Glyoxylate + Hydrogen peroxide (R00475, EC 1.1.3.15). Catalysed by (S)-2-hydroxy-acid oxidase: Hao (106683348).
Step 4: Hydrogen peroxide => Oxygen. 2 Hydrogen peroxide <=> Oxygen + 2 H2O (R00009, EC 1.11.1.6). Catalysed by catalase: 106678101, 106679278, 106679282, Cat (106684410).
Step 5: From the product of step 3: Glyoxylate + L-Glutamate => 2-Oxoglutarate + Glycine. Glycine + 2-Oxoglutarate <=> Glyoxylate + L-Glutamate (R00372, EC 2.6.1.44). Catalysed by alanine-glyoxylate transaminase / (R)-3-amino-2-methylpropionate-pyruvate transaminase: 106677667.
  Alternative to step 5: Glyoxylate => Glycine. L-Alanine + Glyoxylate <=> Pyruvate + Glycine (R00369, EC 2.6.1.44). Catalysed by alanine-glyoxylate transaminase / (R)-3-amino-2-methylpropionate-pyruvate transaminase: 106677667.
Step 6: Glycine => L-Serine. 5,10-Methylenetetrahydrofolate + Glycine + H2O <=> Tetrahydrofolate + L-Serine (R00945, EC 2.1.2.1). Catalysed by glycine hydroxymethyltransferase: Shmt (106677558).
Step 7: L-Serine + Glyoxylate => Hydroxypyruvate + Glycine. Reaction R00588. No gene is listed for this step.
Step 8: Hydroxypyruvate => D-Glycerate. D-Glycerate + NAD+ <=> Hydroxypyruvate + NADH + H+ (R01388, EC 1.1.1.81). Catalysed by glyoxylate/hydroxypyruvate reductase: 106692955. Alternatively: D-Glycerate + NADP+ <=> Hydroxypyruvate + NADPH + H+ (R01392, EC 1.1.1.79, 1.1.1.81). Catalysed by glyoxylate/hydroxypyruvate reductase: 106692955.
Step 9: D-Glycerate => 3-Phospho-D-glycerate. Reaction R01514. No gene is listed for this step.
Step 10: From the product of step 7: Glycine => Ammonia. Glycine + Tetrahydrofolate + NAD+ <=> 5,10-Methylenetetrahydrofolate + Ammonia + CO2 + NADH + H+ (R01221, EC 1.4.1.27). Catalysed by glycine cleavage system P protein (glycine dehydrogenase): 106690368; dihydrolipoyl dehydrogenase: 106689446; glycine cleavage system T protein (aminomethyltransferase): 106677425; glycine cleavage system H protein: ppl (106682077).

Reaction sequence 2 (genes listed for only part of it):
Step 1: Acetyl-CoA + Oxaloacetate <=> Citrate. Citrate + CoA <=> Acetyl-CoA + H2O + Oxaloacetate (R00351, EC 2.3.3.1). Catalysed by citrate synthase: kdn (106692628).
Step 2: Citrate <=> cis-Aconitate. Citrate <=> cis-Aconitate + H2O (R01325, EC 4.2.1.3). Catalysed by aconitate hydratase: 106680250, 106687142.
Step 3: cis-Aconitate <=> Isocitrate. Isocitrate <=> cis-Aconitate + H2O (R01900, EC 4.2.1.3). Catalysed by aconitate hydratase: 106680250, 106687142.
Step 4: Isocitrate => Glyoxylate. Reaction R00479. No gene is listed for this step.
Step 5: Acetyl-CoA + Glyoxylate => (S)-Malate. Reaction R00472 or R00473 then R10612. No gene is listed for this step.
Step 6: (S)-Malate <=> Oxaloacetate. (S)-Malate + NAD+ <=> Oxaloacetate + NADH + H+ (R00342, EC 1.1.1.37). Catalysed by malate dehydrogenase: Mdh1 (106678815); malate dehydrogenase: 106684822, 106686802, 106686979, 106687815, Mdh2 (106688210).

Further reactions:
  Acetyl-CoA => Acetoacetyl-CoA. 2 Acetyl-CoA <=> CoA + Acetoacetyl-CoA (R00238, EC 2.3.1.9). Catalysed by acetyl-CoA C-acetyltransferase: Acat1 (106680280), Acat2 (106681779).
  Glycolate <=> Glyoxylate. Glycolate + NADP+ <=> Glyoxylate + NADPH + H+ (R00465, EC 1.1.1.79). Catalysed by glyoxylate/hydroxypyruvate reductase: 106692955.
  L-Glutamate => L-Glutamine. ATP + L-Glutamate + Ammonia <=> ADP + Orthophosphate + L-Glutamine (R00253, EC 6.3.1.2). Catalysed by glutamine synthetase: Gs2 (106692882).
  Hydroxypyruvate <=> 2-Hydroxy-3-oxopropanoate (R01394, EC 5.3.1.22). Catalysed by hydroxypyruvate isomerase: Gip (106679152).
  D-Glycerate => 2-Phospho-D-glycerate. D-Glycerate + ATP <=> 2-Phospho-D-glycerate + ADP (R08572, EC 2.7.1.165). Catalysed by glycerate 2-kinase: 106678743.
  Acetate => Acetyl-CoA. ATP + Acetate + CoA <=> AMP + Diphosphate + Acetyl-CoA (R00235, EC 6.2.1.1). Catalysed by acetyl-CoA synthetase: AcCoAS (106682087).
  4-Hydroxy-2-oxoglutarate <=> Pyruvate + Glyoxylate (R00470, EC 4.1.3.16). Catalysed by 4-hydroxy-2-oxoglutarate aldolase: 106681743.
  N-Formylderivatives => Formate. L-Formylkynurenine + H2O <=> Formate + L-Kynurenine (R01959, EC 3.5.1.9). Catalysed by arylformamidase: KFase (106687137).

This pathway is Glyoxylate and dicarboxylate metabolism - Halyomorpha halys (brown marmorated stink bug).
KEGG pathway hhal00630
Class: Metabolism > Carbohydrate metabolism

Modules complete in this genome:
  Glycine cleavage system (M00621)
